# Multi-process regulation > SnRK1-kinase regulatory system > SnRK1 protein kinase complex

Organism: Capsicum annuum
Source: MapMan bin assignment (PLAZA 5.0)

Multi-process regulation > SnRK1-kinase regulatory system > SnRK1 protein kinase complex > catalytic subunit alpha (3):
- CAN.G398.1
- CAN.G479.56
- CAN.G1335.4

Multi-process regulation > SnRK1-kinase regulatory system > SnRK1 protein kinase complex > regulatory subunit beta (7):
CAN.G1156.15, CAN.G309.18, CAN.G171.4, CAN.G177.9, CAN.G484.13, CAN.G449.31, CAN.G93.41

Multi-process regulation > SnRK1-kinase regulatory system > SnRK1 protein kinase complex > regulatory subunit gamma (2):
- CAN.G352.18
- CAN.G38.23

Multi-process regulation > SnRK1-kinase regulatory system > SnRK1 protein kinase complex > regulatory subunit betagamma (3):
CAN.G1034.24, CAN.G1008.45, CAN.G223.18

Identifier: 27.3.1
Parent bin: Multi-process regulation > SnRK1-kinase regulatory system
Child terms with annotated genes: Multi-process regulation > SnRK1-kinase regulatory system > SnRK1 protein kinase complex > catalytic subunit alpha (3); Multi-process regulation > SnRK1-kinase regulatory system > SnRK1 protein kinase complex > regulatory subunit beta (7); Multi-process regulation > SnRK1-kinase regulatory system > SnRK1 protein kinase complex > regulatory subunit gamma (2); Multi-process regulation > SnRK1-kinase regulatory system > SnRK1 protein kinase complex > regulatory subunit betagamma (3)
